Regulon: LOC104816992 targets
Species: Tarenaya hassleriana
Database: PlantRegMap
Product: NAC domain-containing protein 86-like
Method: promoter scan with the factor's binding motif, no further support

Genes with the motif in their promoter (526):
LOC104798405 LOC104798465 LOC104798489 LOC104798574 LOC104798603 LOC104798606 LOC104798627 LOC104798648 LOC104798653 LOC104798746 LOC104798825 LOC104798906 LOC104798923 LOC104798934 LOC104798984 LOC104798998 LOC104799116 LOC104799185 LOC104799221 LOC104799475 LOC104799476 LOC104799593 LOC104799630 LOC104799648 LOC104799668
LOC104799669 LOC104799694 LOC104799708 LOC104799721 LOC104799741 LOC104799781 LOC104799819 LOC104799820 LOC104799898 LOC104799908 LOC104799953 LOC104800054 LOC104800069 LOC104800088 LOC104800127 LOC104800253 LOC104800311 LOC104800322 LOC104800331 LOC104800347 LOC104800613 LOC104800626 LOC104800769 LOC104800784 LOC104800805
LOC104800927 LOC104800933 LOC104800948 LOC104801124 LOC104801152 LOC104801277 LOC104801302 LOC104801356 LOC104801371 LOC104801474 LOC104801503 LOC104801528 LOC104801529 LOC104801562 LOC104801641 LOC104801743 LOC104801810 LOC104801830 LOC104801906 LOC104801921 LOC104802023 LOC104802031 LOC104802108 LOC104802207 LOC104802240
LOC104802302 LOC104802344 LOC104802360 LOC104802369 LOC104802407 LOC104802426 LOC104802547 LOC104802659 LOC104802758 LOC104802763 LOC104802768 LOC104802865 LOC104802875 LOC104802964 LOC104803018 LOC104803131 LOC104803183 LOC104803214 LOC104803259 LOC104803306 LOC104803502 LOC104803692 LOC104803693 LOC104803707 LOC104803813
LOC104803826 LOC104803832 LOC104803938 LOC104803991 LOC104803992 LOC104804016 LOC104804041 LOC104804080 LOC104804135 LOC104804138 LOC104804181 LOC104804241 LOC104804274 LOC104804377 LOC104804416 LOC104804462 LOC104804496 LOC104804519 LOC104804523 LOC104804524 LOC104804550 LOC104804587 LOC104804612 LOC104804622 LOC104804661
LOC104804767 LOC104804842 LOC104804851 LOC104804865 LOC104805009 LOC104805097 LOC104805376 LOC104805429 LOC104805450 LOC104805524 LOC104805722 LOC104805766 LOC104805787 LOC104805809 LOC104805861 LOC104805915 LOC104805949 LOC104806034 LOC104806059 LOC104806124 LOC104806151 LOC104806217 LOC104806246 LOC104806319 LOC104806366
LOC104806414 LOC104806441 LOC104806615 LOC104806669 LOC104806713 LOC104806756 LOC104806758 LOC104806892 LOC104806975 LOC104806992 LOC104807006 LOC104807017 LOC104807029 LOC104807104 LOC104807146 LOC104807180 LOC104807220 LOC104807331 LOC104807384 LOC104807538 LOC104807576 LOC104807582 LOC104807604 LOC104807608 LOC104807636
LOC104807685 LOC104807723 LOC104807765 LOC104807862 LOC104807906 LOC104807973 LOC104808071 LOC104808165 LOC104808173 LOC104808215 LOC104808235 LOC104808275 LOC104808280 LOC104808389 LOC104808473 LOC104808503 LOC104808637 LOC104808770 LOC104808787 LOC104808855 LOC104808921 LOC104809004 LOC104809098 LOC104809132 LOC104809181
LOC104809248 LOC104809293 LOC104809440 LOC104809480 LOC104809535 LOC104809636 LOC104809645 LOC104809662 LOC104809673 LOC104809684 LOC104809759 LOC104809867 LOC104810081 LOC104810157 LOC104810171 LOC104810376 LOC104810468 LOC104810606 LOC104810714 LOC104810797 LOC104810798 LOC104810827 LOC104810829 LOC104810839 LOC104810892
LOC104810930 LOC104810992 LOC104811018 LOC104811071 LOC104811103 LOC104811241 LOC104811284 LOC104811298 LOC104811303 LOC104811312 LOC104811449 LOC104811483 LOC104811504 LOC104811515 LOC104811542 LOC104811647 LOC104811695 LOC104811741 LOC104811763 LOC104811780 LOC104811900 LOC104811927 LOC104811937 LOC104811971 LOC104812308
LOC104812324 LOC104812340 LOC104812440 LOC104812458 LOC104812466 LOC104812510 LOC104812530 LOC104812634 LOC104812747 LOC104812860 LOC104812953 LOC104813241 LOC104813249 LOC104813257 LOC104813271 LOC104813295 LOC104813297 LOC104813325 LOC104813351 LOC104813381 LOC104813397 LOC104813447 LOC104813453 LOC104813475 LOC104813574
LOC104813590 LOC104813669 LOC104813746 LOC104813803 LOC104813844 LOC104813954 LOC104814200 LOC104814452 LOC104814474 LOC104814486 LOC104814493 LOC104814534 LOC104814549 LOC104814580 LOC104814593 LOC104814648 LOC104814701 LOC104814719 LOC104814723 LOC104814794 LOC104814864 LOC104814880 LOC104814883 LOC104814994 LOC104815078
LOC104815163 LOC104815248 LOC104815355 LOC104815416 LOC104815423 LOC104815447 LOC104815545 LOC104815747 LOC104815975 LOC104815986 LOC104815998 LOC104816024 LOC104816027 LOC104816077 LOC104816088 LOC104816156 LOC104816163 LOC104816259 LOC104816265 LOC104816402 LOC104816461 LOC104816462 LOC104816502 LOC104816530 LOC104816548
LOC104816657 LOC104816704 LOC104816876 LOC104816922 LOC104817150 LOC104817158 LOC104817186 LOC104817192 LOC104817258 LOC104817282 LOC104817369 LOC104817617 LOC104817719 LOC104817729 LOC104817751 LOC104817772 LOC104817791 LOC104817844 LOC104817848 LOC104817911 LOC104817987 LOC104817992 LOC104818090 LOC104818104 LOC104818117
LOC104818129 LOC104818139 LOC104818148 LOC104818154 LOC104818310 LOC104818315 LOC104818786 LOC104818907 LOC104818924 LOC104818955 LOC104819058 LOC104819097 LOC104819102 LOC104819119 LOC104819168 LOC104819204 LOC104819265 LOC104819371 LOC104819546 LOC104819612 LOC104819623 LOC104819687 LOC104819715 LOC104819744 LOC104819764
LOC104819778 LOC104819783 LOC104819854 LOC104819967 LOC104819989 LOC104820090 LOC104820107 LOC104820141 LOC104820164 LOC104820604 LOC104820615 LOC104820617 LOC104820694 LOC104820701 LOC104820708 LOC104820726 LOC104820795 LOC104820878 LOC104821175 LOC104821236 LOC104821282 LOC104821405 LOC104821451 LOC104821532 LOC104821549
LOC104821552 LOC104821556 LOC104821597 LOC104821643 LOC104821665 LOC104821824 LOC104821825 LOC104822070 LOC104822238 LOC104822249 LOC104822265 LOC104822275 LOC104822281 LOC104822283 LOC104822317 LOC104822340 LOC104822343 LOC104822351 LOC104822448 LOC104822463 LOC104822464 LOC104822477 LOC104822492 LOC104822510 LOC104822544
LOC104822587 LOC104822609 LOC104822615 LOC104822686 LOC104822713 LOC104822739 LOC104822741 LOC104822771 LOC104822789 LOC104822871 LOC104822966 LOC104822969 LOC104822979 LOC104823011 LOC104823026 LOC104823028 LOC104823131 LOC104823147 LOC104823203 LOC104823215 LOC104823522 LOC104823592 LOC104823706 LOC104823711 LOC104823719
LOC104823911 LOC104823958 LOC104824062 LOC104824088 LOC104824216 LOC104824304 LOC104824305 LOC104824331 LOC104824357 LOC104824384 LOC104824496 LOC104824575 LOC104824630 LOC104824701 LOC104824704 LOC104824788 LOC104824870 LOC104824945 LOC104824954 LOC104824963 LOC104824965 LOC104824974 LOC104825041 LOC104825237 LOC104825244
LOC104825307 LOC104825308 LOC104825422 LOC104825444 LOC104825510 LOC104825520 LOC104825524 LOC104825531 LOC104825621 LOC104825641 LOC104825670 LOC104825672 LOC104825798 LOC104825907 LOC104825918 LOC104825919 LOC104825940 LOC104826016 LOC104826050 LOC104826202 LOC104826261 LOC104826528 LOC104826531 LOC104826695 LOC104826777
LOC104826828 LOC104826954 LOC104827227 LOC104827318 LOC104827325 LOC104827329 LOC104827425 LOC104827463 LOC104827468 LOC104827477 LOC104827478 LOC104827574 LOC104827631 LOC104827672 LOC104827679 TRNAC-GCA TRNAD-GUC TRNAI-UAU TRNAK-UUU TRNAL-CAA TRNAL-CAG TRNAL-UAA TRNAM-CAU TRNAS-AGA TRNAT-AGU
TRNAW-CCA
